Organism: Homo sapiens
Evidence: text mining, prediction, high-throughput screens or automatic expansion of pathway diagrams; not curated as such by hand

Text-mined or predicted regulation:
1. Transcription factors without a cited paper, each regulates transcription of [this gene product]: ETS1 [PAZAR, DoRothEA confidence D]; STAT1 [JASPAR, PAZAR, DoRothEA confidence C]; ZZZ3 [ReMap, DoRothEA confidence D]

Target: PIH1D2
Identifier: Q8WWB5
Protein name: PIH1 domain-containing protein 2